A KEGG organism pathway
Organism: Buchnera aphidicola F009 (Myzus persicae) (Prokaryotes > Bacteria > Enterobacteria > Buchnera)
Projected from a reference pathway through KEGG orthologs, so not all of it need apply to this organism.

Genes:
pfka (BUMPF009_CDS00291): Pfka [K00850; EC 2.7.1.11]
pnp (BUMPF009_CDS00223): Pnp [K00962; EC 2.7.7.8]
eno (BUMPF009_CDS00184): Eno [K01689; EC 4.2.1.11]
rho (BUMPF009_CDS00012): transcription termination factor Rho [K03628]
dnak (BUMPF009_CDS00442): molecular chaperone DnaK [K04043]
groel (BUMPF009_CDS00568): Groel [K04077; EC 5.6.1.7]
dead (BUMPF009_CDS00224): Dead [K05592; EC 5.6.2.7]
rne (BUMPF009_CDS00249): Rne [K08300; EC 3.1.26.12]
vacb (BUMPF009_CDS00040): Vacb [K12573; EC 3.1.13.1]

The pathway described above: RNA degradation - Buchnera aphidicola F009 (Myzus persicae)
KEGG pathway bapf03018
Class: Genetic Information Processing > Folding, sorting and degradation
